S-adenosyl-L-methionine biosynthesis in Mangrovibacter phragmitis

Class: Amino-acid biosynthesis. Proteins placed by automatic annotation (unreviewed entries).

Sub-pathway: S-adenosyl-L-methionine from L-methionine
Step 1 of 1: methionine adenosyltransferase (EC 2.5.1.6). Genes: metK (A9B99_16820, A0A1B7KZ32)
  L-methionine + ATP + H2O = S-adenosyl-L-methionine + phosphate + diphosphate [RHEA:21080]
